vtnb
Organism: Danio rerio

Receptors in cell-cell communication lists:
- ITGA8_ITGB1: listed by CellChatDB; VTN signalling; ecm-receptor; KEGG: mmu04512
- ITGAV_ITGB1: listed by CellChatDB; VTN signalling; ecm-receptor; KEGG: mmu04512
- itga2b+itgb3a: listed by CellChatDB; VTN signalling; ecm-receptor; KEGG: mmu04512
- itga2b+itgb3b: listed by CellChatDB; VTN signalling; ecm-receptor; KEGG: mmu04512
- itgav+itgb3a: listed by CellChatDB; VTN signalling; ecm-receptor; KEGG: mmu04512
- itgav+itgb3b: listed by CellChatDB; VTN signalling; ecm-receptor; KEGG: mmu04512
- itgav+itgb5: listed by CellChatDB; VTN signalling; ecm-receptor; KEGG: mmu04512
- itgav+itgb8: listed by CellChatDB; VTN signalling; ecm-receptor; KEGG: mmu04512